Pathway: Citrate cycle (TCA cycle) - Deinococcus wulumuqiensis
KEGG pathway dwu00020
Organism: Deinococcus wulumuqiensis (Prokaryotes > Bacteria > Deinococcota > Deinococcus)
Derived from the reference map by orthology, which does not show that the pathway is active here.
Class: Metabolism > Carbohydrate metabolism

The citrate cycle (TCA cycle, Krebs cycle) is an important aerobic pathway for the final steps of the oxidation of carbohydrates and fatty acids. The cycle starts with acetyl-CoA, the activated form of acetate, derived from glycolysis and pyruvate oxidation for carbohydrates and from beta oxidation of fatty acids. The two-carbon acetyl group in acetyl-CoA is transferred to the four-carbon compound of oxaloacetate to form the six-carbon compound of citrate. In a series of reactions two carbons in citrate are oxidized to CO2 and the reaction pathway supplies NADH for use in the oxidative phosphorylation and other metabolic processes. The pathway also supplies important precursor metabolites including 2-oxoglutarate. At the end of the cycle the remaining four-carbon part is transformed back to oxaloacetate. According to the genome sequence data, many organisms seem to lack genes for the full cycle, but contain genes for specific segments.

## Citrate cycle (TCA cycle, Krebs cycle) (module M00009, complete in this genome)
(1) Acetyl-CoA + Oxaloacetate <=> Citrate. Citrate + CoA <=> Acetyl-CoA + H2O + Oxaloacetate (R00351, EC 2.3.3.1, 2.3.3.3, 2.3.3.5). Catalysed by citrate synthase: DVJ83_15895; 2-methylcitrate synthase: DVJ83_07525; citrate (Re)-synthase: DVJ83_15890.
(2) Citrate <=> Isocitrate. Citrate <=> cis-Aconitate + H2O (R01325, EC 4.2.1.3). Catalysed by aconitate hydratase A / 2-methylisocitrate dehydratase: acnA (DVJ83_02675). Then: Isocitrate <=> cis-Aconitate + H2O (R01900, EC 4.2.1.3). Catalysed by aconitate hydratase A / 2-methylisocitrate dehydratase: acnA. Alternatively: Citrate <=> Isocitrate (R01324, EC 4.2.1.3). Catalysed by aconitate hydratase A / 2-methylisocitrate dehydratase: acnA.
(3) Isocitrate => 2-Oxoglutarate. Isocitrate + NADP+ <=> Oxalosuccinate + NADPH + H+ (R01899, EC 1.1.1.42). Catalysed by isocitrate dehydrogenase: DVJ83_03355. Then: Oxalosuccinate <=> 2-Oxoglutarate + CO2 (R00268, EC 1.1.1.42). Catalysed by isocitrate dehydrogenase: DVJ83_03355. Alternatively: Isocitrate + NADP+ <=> 2-Oxoglutarate + CO2 + NADPH + H+ (R00267, EC 1.1.1.42). Catalysed by isocitrate dehydrogenase: DVJ83_03355.
(4) 2-Oxoglutarate + Enzyme N6-(lipoyl)lysine => [Dihydrolipoyllysine-residue succinyltransferase] S-succinyldihydrolipoyllysine. 2-Oxoglutarate + Thiamin diphosphate <=> 3-Carboxy-1-hydroxypropyl-ThPP + CO2 (R00621, EC 1.2.4.2). Catalysed by 2-oxoglutarate dehydrogenase E1 component: DVJ83_12575. Then: 3-Carboxy-1-hydroxypropyl-ThPP + Enzyme N6-(lipoyl)lysine <=> [Dihydrolipoyllysine-residue succinyltransferase] S-succinyldihydrolipoyllysine + Thiamin diphosphate (R03316, EC 1.2.4.2). Catalysed by 2-oxoglutarate dehydrogenase E1 component: DVJ83_12575. Alternatively: 2-Oxoglutarate + Enzyme N6-(lipoyl)lysine <=> [Dihydrolipoyllysine-residue succinyltransferase] S-succinyldihydrolipoyllysine + CO2 (R01700, EC 1.2.4.2). Catalysed by 2-oxoglutarate dehydrogenase E1 component: DVJ83_12575.
(5) [Dihydrolipoyllysine-residue succinyltransferase] S-succinyldihydrolipoyllysine <=> Succinyl-CoA + Enzyme N6-(dihydrolipoyl)lysine. Succinyl-CoA + Enzyme N6-(dihydrolipoyl)lysine <=> CoA + [Dihydrolipoyllysine-residue succinyltransferase] S-succinyldihydrolipoyllysine (R02570, EC 2.3.1.61). Catalysed by 2-oxoglutarate dehydrogenase E2 component (dihydrolipoamide succinyltransferase): DVJ83_11570.
(6) Enzyme N6-(dihydrolipoyl)lysine <=> Enzyme N6-(lipoyl)lysine. Enzyme N6-(dihydrolipoyl)lysine + NAD+ <=> Enzyme N6-(lipoyl)lysine + NADH + H+ (R07618, EC 1.8.1.4). Catalysed by dihydrolipoyl dehydrogenase: lpdA (DVJ83_09605), lpdA (DVJ83_10445).
(7) Succinyl-CoA <=> Succinate. ATP + Succinate + CoA <=> ADP + Orthophosphate + Succinyl-CoA (R00405, EC 6.2.1.5). Catalysed by succinyl-CoA synthetase alpha subunit: DVJ83_04945; succinyl-CoA synthetase beta subunit: DVJ83_04950.
(8) Succinate <=> Fumarate. Quinone + Succinate <=> Hydroquinone + Fumarate (R02164, EC 1.3.5.1). Catalysed by succinate dehydrogenase flavoprotein subunit: sdhA (DVJ83_06475); succinate dehydrogenase iron-sulfur subunit: DVJ83_06480; succinate dehydrogenase cytochrome b subunit: sdhC (DVJ83_06465); succinate dehydrogenase membrane anchor subunit: DVJ83_06470.
(9) Fumarate <=> (S)-Malate. (S)-Malate <=> Fumarate + H2O (R01082, EC 4.2.1.2). Catalysed by fumarate hydratase, class II: fumC (DVJ83_11025).
(10) (S)-Malate <=> Oxaloacetate. (S)-Malate + NAD+ <=> Oxaloacetate + NADH + H+ (R00342, EC 1.1.1.37). Catalysed by malate dehydrogenase: DVJ83_12780.

## Pyruvate oxidation, pyruvate => acetyl-CoA (module M00307, complete in this genome)
(1) Pyruvate + Thiamin diphosphate => 2-(alpha-Hydroxyethyl)thiamine diphosphate. Pyruvate + Thiamin diphosphate <=> 2-(alpha-Hydroxyethyl)thiamine diphosphate + CO2 (R00014, EC 1.2.4.1). Catalysed by pyruvate dehydrogenase E1 component subunit alpha: pdhA (DVJ83_06345); pyruvate dehydrogenase E1 component subunit beta: DVJ83_06340; pyruvate dehydrogenase E1 component: aceE (DVJ83_12435).
(2) 2-(alpha-Hydroxyethyl)thiamine diphosphate + Enzyme N6-(lipoyl)lysine <=> [Dihydrolipoyllysine-residue acetyltransferase] S-acetyldihydrolipoyllysine + Thiamin diphosphate (R03270, EC 1.2.4.1). Catalysed by pyruvate dehydrogenase E1 component subunit alpha: pdhA; pyruvate dehydrogenase E1 component subunit beta: DVJ83_06340; pyruvate dehydrogenase E1 component: aceE.
(3) [Dihydrolipoyllysine-residue acetyltransferase] S-acetyldihydrolipoyllysine <=> Acetyl-CoA + Enzyme N6-(dihydrolipoyl)lysine. Acetyl-CoA + Enzyme N6-(dihydrolipoyl)lysine <=> CoA + [Dihydrolipoyllysine-residue acetyltransferase] S-acetyldihydrolipoyllysine (R02569, EC 2.3.1.12). Catalysed by pyruvate dehydrogenase E2 component (dihydrolipoyllysine-residue acetyltransferase): aceF (DVJ83_12430).
Alternative to steps 1-3: Pyruvate => Acetyl-CoA. Pyruvate + CoA + NAD+ <=> Acetyl-CoA + CO2 + NADH + H+ (R00209, EC 1.2.1.104). Catalysed by pyruvate dehydrogenase E1 component subunit alpha: pdhA; pyruvate dehydrogenase E1 component subunit beta: DVJ83_06340; pyruvate dehydrogenase E1 component: aceE; dihydrolipoyl dehydrogenase: lpdA; pyruvate dehydrogenase E2 component (dihydrolipoyllysine-residue acetyltransferase): aceF.
(4) Enzyme N6-(dihydrolipoyl)lysine <=> Enzyme N6-(lipoyl)lysine. Reaction R07618 (lpdA), as in step 6 of module M00009.

## Further reactions
Oxaloacetate => Phosphoenolpyruvate. ATP + Oxaloacetate <=> ADP + Phosphoenolpyruvate + CO2 (R00341, EC 4.1.1.49). Catalysed by phosphoenolpyruvate carboxykinase (ATP): pckA (DVJ83_06355).

## Modules complete in this genome
Citrate cycle, first carbon oxidation, oxaloacetate => 2-oxoglutarate (M00010)
Citrate cycle, second carbon oxidation, 2-oxoglutarate => oxaloacetate (M00011)
Gluconeogenesis, oxaloacetate => fructose-6P (M00003)
Citrate cycle (TCA cycle, Krebs cycle) (M00009)
Pyruvate oxidation, pyruvate => acetyl-CoA (M00307)
